A KEGG organism pathway
Organism: Pseudomonas viciae (Prokaryotes > Bacteria > other Gammaproteobacteria > Pseudomonas)
Derived from the reference map by orthology, which does not show that the pathway is active here.

[Genes]
  gbpA (EPZ47_02100): N-acetylglucosamine-binding protein A [K21712]

This pathway is Vibrio cholerae infection - Pseudomonas viciae.
KEGG pathway pvk05110
Class: Human Diseases > Infectious disease: bacterial
